Putrescine biosynthesis II

Organism: Secale cereale
Source: Plant Reactome R-SCR-1119304; GO: obsolete putrescine biosynthetic process from arginine (GO:0033388)

Inferred computationally, by protein orthology, from the curated rice pathway; names of forms and residue numbers follow that pathway's proteins.

Part of: Amine and polyamine biosynthesis

Steps in order:

Step 1. Arginine decarboxylase
Inputs: L-Arg
Outputs: CO2 + AGM
Takes place in: cytosol
Enzyme or catalyst: arginine decarboxylase, arginine decarboxylase activity (EC 4.1.1.19)
Where:
  L-Arg = L-argininium(1+)
  AGM = agmatinium(2+)
  arginine decarboxylase = any of SECCE4Rv1G0272820, Homologues of pyridoxal-dependent decarboxylase protein (LOC_OS04G01690.1)
  Homologues of pyridoxal-dependent decarboxylase protein (LOC_OS04G01690.1) = any of SECCE4Rv1G0280970, SECCE7Rv1G0517890, SECCE1Rv1G0056430, SECCE7Rv1G0517910, SECCE7Rv1G0517870, SECCE1Rv1G0056420, SECCE7Rv1G0517900
Next: step 2

Step 2. Agmatine deiminase
Inputs: AGM + H2O
Outputs: NH3 + N-Carbamoylputrescine
Takes place in: cytosol
Enzyme or catalyst: SECCE2Rv1G0106520, agmatine deiminase activity (EC 3.5.3.12)
Next: step 3

Step 3. N-carbamoylputrescine amidase
Inputs: N-Carbamoylputrescine + H2O
Outputs: Putrescine + CO2 + NH3
Takes place in: cytosol
Enzyme or catalyst: SECCE5Rv1G0298910, N-carbamoylputrescine amidase activity (EC 3.5.1.53)
Where:
  Putrescine = 1,4-butanediammonium
Leads on, in another pathway, to: Spermidine synthase (in Spermidine biosynthesis)

Members (10): SECCE1Rv1G0056420, SECCE1Rv1G0056430, SECCE2Rv1G0106520, SECCE4Rv1G0272820, SECCE4Rv1G0280970, SECCE5Rv1G0298910, SECCE7Rv1G0517870, SECCE7Rv1G0517890, SECCE7Rv1G0517900, SECCE7Rv1G0517910